Organism: Flavobacterium reichenbachii. Proteins placed by automatic annotation (unreviewed entries).

Member: starch synthase (EC 2.4.1.21). Genes: glgA (IW19_00025, A0A085ZHV1)
  [(1->4)-alpha-D-glucosyl](n) + ADP-alpha-D-glucose = [(1->4)-alpha-D-glucosyl](n+1) + ADP + H(+) [RHEA:18189]
Other members. Genes: glgB (IW19_00035, A0A085ZHV3)

Pathway: glycogen biosynthesis (glycan biosynthesis) in Flavobacterium reichenbachii.
